# Pentose phosphate pathway - Equus caballus (horse)
KEGG pathway ecb00030
Organism: Equus caballus (horse) (Eukaryotes > Animals > Mammals > Perissodactyla)
The steps and any description are KEGG's general ones. This genome's genes are matched to them by orthology.
Class: Metabolism > Carbohydrate metabolism

The pentose phosphate pathway is a process of glucose turnover that produces NADPH as reducing equivalents and pentoses as essential parts of nucleotides. There are two different phases in the pathway. One is irreversible oxidative phase in which glucose-6P is converted to ribulose-5P by oxidative decarboxylation, and NADPH is generated. The other is reversible non-oxidative phase in which phosphorylated sugars are interconverted to generate xylulose-5P, ribulose-5P, and ribose-5P. Phosphoribosyl pyrophosphate (PRPP) formed from ribose-5P is an activated compound used in the biosynthesis of histidine and purine/pyrimidine nucleotides. This pathway map also shows the Entner-Doudoroff pathway where 6-P-gluconate is dehydrated and then cleaved into pyruvate and glyceraldehyde-3P.

[Pentose phosphate pathway (Pentose phosphate cycle) (module M00004, complete in this genome)]
(1) beta-D-Glucose 6-phosphate => D-Glucono-1,5-lactone 6-phosphate. beta-D-Glucose 6-phosphate + NADP+ <=> D-Glucono-1,5-lactone 6-phosphate + NADPH + H+ (R02736, EC 1.1.1.363, 1.1.1.49). Catalysed by glucose-6-phosphate 1-dehydrogenase: G6PD (100059734); hexose-6-phosphate dehydrogenase: H6PD (100057646). Alternatively: beta-D-Glucose 6-phosphate + NAD+ <=> D-Glucono-1,5-lactone 6-phosphate + NADH + H+ (R10907, EC 1.1.1.363). Catalysed by glucose-6-phosphate 1-dehydrogenase: G6PD.
(2) D-Glucono-1,5-lactone 6-phosphate => 6-Phospho-D-gluconate. D-Glucono-1,5-lactone 6-phosphate + H2O <=> 6-Phospho-D-gluconate (R02035, EC 3.1.1.31). Catalysed by 6-phosphogluconolactonase: PGLS (100070210); hexose-6-phosphate dehydrogenase: H6PD.
(3) 6-Phospho-D-gluconate => D-Ribulose 5-phosphate. 6-Phospho-D-gluconate + NADP+ <=> D-Ribulose 5-phosphate + CO2 + NADPH + H+ (R01528, EC 1.1.1.44). Catalysed by 6-phosphogluconate dehydrogenase: PGD (100146298). Alternatively: 6-Phospho-D-gluconate + NAD+ <=> D-Ribulose 5-phosphate + CO2 + NADH + H+ (R10221, EC 1.1.1.343). Catalysed by 6-phosphogluconate dehydrogenase: PGD.
(4) D-Ribulose 5-phosphate <=> D-Xylulose 5-phosphate (R01529, EC 5.1.3.1). Catalysed by ribulose-phosphate 3-epimerase: RPE (100051899).
(5) From the product of step 3: D-Ribulose 5-phosphate <=> D-Ribose 5-phosphate. D-Ribose 5-phosphate <=> D-Ribulose 5-phosphate (R01056, EC 5.3.1.6). Catalysed by ribose 5-phosphate isomerase A: RPIA (100052643).
(6) D-Ribose 5-phosphate + D-Xylulose 5-phosphate <=> Sedoheptulose 7-phosphate + D-Glyceraldehyde 3-phosphate. Sedoheptulose 7-phosphate + D-Glyceraldehyde 3-phosphate <=> D-Ribose 5-phosphate + D-Xylulose 5-phosphate (R01641, EC 2.2.1.1). Catalysed by transketolase: TKT (100034031), TKTL1 (100059329), TKTL2 (100068531).
(7) Sedoheptulose 7-phosphate + D-Glyceraldehyde 3-phosphate <=> D-Erythrose 4-phosphate + D-Fructose 6-phosphate (R08575, EC 2.2.1.2). Catalysed by transaldolase: TALDO1 (100055991).
(8) D-Erythrose 4-phosphate + D-Xylulose 5-phosphate <=> D-Fructose 6-phosphate + D-Glyceraldehyde 3-phosphate. D-Fructose 6-phosphate + D-Glyceraldehyde 3-phosphate <=> D-Erythrose 4-phosphate + D-Xylulose 5-phosphate (R01067, EC 2.2.1.1). Catalysed by transketolase: TKT, TKTL1, TKTL2.
(9) D-Fructose 6-phosphate <=> alpha-D-Glucose 6-phosphate. alpha-D-Glucose 6-phosphate <=> D-Fructose 6-phosphate (R13199, EC 5.3.1.9). Catalysed by glucose-6-phosphate isomerase: GPI (100057160).
(10) alpha-D-Glucose 6-phosphate <=> beta-D-Glucose 6-phosphate (R02739, EC 5.3.1.9). Catalysed by glucose-6-phosphate isomerase: GPI.

[Further reactions]
D-Fructose 6-phosphate => D-Fructose 1,6-bisphosphate. ATP + D-Fructose 6-phosphate <=> ADP + D-Fructose 1,6-bisphosphate (R00756, EC 2.7.1.11). Catalysed by 6-phosphofructokinase 1: PFKM (100034116), PFKL (100056927), PFKP (100070818).
D-Fructose 1,6-bisphosphate <=> D-Glyceraldehyde 3-phosphate. D-Fructose 1,6-bisphosphate <=> Glycerone phosphate + D-Glyceraldehyde 3-phosphate (R01068, EC 4.1.2.13). Catalysed by fructose-bisphosphate aldolase, class I: ALDOB (100054480), ALDOC (100059231), ALDOA (100066121).
D-Ribose 5-phosphate <=> 5-Phospho-alpha-D-ribose 1-diphosphate. ATP + D-Ribose 5-phosphate <=> AMP + 5-Phospho-alpha-D-ribose 1-diphosphate (R01049, EC 2.7.6.1). Catalysed by ribose-phosphate pyrophosphokinase: PRPS1L1 (100053121), PRPS2 (100054319), PRPS1 (100054730).
D-Fructose 1,6-bisphosphate => D-Fructose 6-phosphate. D-Fructose 1,6-bisphosphate + H2O <=> D-Fructose 6-phosphate + Orthophosphate (R00762, EC 3.1.3.11). Catalysed by fructose-1,6-bisphosphatase I: FBP2 (100061491), FBP1 (100063910).
alpha-D-Glucose 6-phosphate <=> beta-D-Fructose 6-phosphate (R02740, EC 5.3.1.9). Catalysed by glucose-6-phosphate isomerase: GPI.
D-Gluconic acid => 6-Phospho-D-gluconate. ATP + D-Gluconic acid <=> ADP + 6-Phospho-D-gluconate (R01737, EC 2.7.1.12). Catalysed by gluconokinase: IDNK (100053331).
D-Glycerate => 2-Phospho-D-glycerate. D-Glycerate + ATP <=> 2-Phospho-D-glycerate + ADP (R08572, EC 2.7.1.165). Catalysed by glycerate 2-kinase: GLYCTK (100060316).
D-Glucono-1,5-lactone => D-Gluconic acid. D-Glucono-1,5-lactone + H2O <=> D-Gluconic acid (R01519, EC 3.1.1.17). Catalysed by gluconolactonase: RGN (100060684).
D-Ribose <=> D-Ribose 5-phosphate. ATP + D-Ribose <=> ADP + D-Ribose 5-phosphate (R01051, EC 2.7.1.15). Catalysed by ribokinase: RBKS (100054921).
alpha-D-Ribose 1-phosphate <=> D-Ribose 5-phosphate (R01057, EC 5.4.2.2, 5.4.2.7). Catalysed by phosphoglucomutase: PGM1 (100069980); phosphoglucomutase / phosphopentomutase: PGM2 (100064893).
2-Deoxy-D-ribose 1-phosphate <=> 2-Deoxy-D-ribose 5-phosphate (R02749, EC 5.4.2.7). Catalysed by phosphoglucomutase / phosphopentomutase: PGM2.
2-Deoxy-D-ribose 5-phosphate <=> D-Glyceraldehyde 3-phosphate. 2-Deoxy-D-ribose 5-phosphate <=> D-Glyceraldehyde 3-phosphate + Acetaldehyde (R01066, EC 4.1.2.4). Catalysed by deoxyribose-phosphate aldolase: DERA (100067460).
Deoxyribose <=> 2-Deoxy-D-ribose 5-phosphate. 2-Deoxy-D-ribose 5-phosphate + ADP <=> Deoxyribose + ATP (R02750, EC 2.7.1.15). Catalysed by ribokinase: RBKS.

[Compounds on the reference map, across all species]
Pyruvate; D-Glucose; D-Fructose 6-phosphate; D-Ribose 5-phosphate; D-Glyceraldehyde 3-phosphate; 5-Phospho-alpha-D-ribose 1-diphosphate; D-Ribose; 3-Phospho-D-glycerate; D-Glucono-1,5-lactone; D-Ribulose 5-phosphate; 2-Dehydro-3-deoxy-D-gluconate; beta-D-Glucose; D-Xylulose 5-phosphate; D-Gluconic acid; D-Glycerate; D-Erythrose 4-phosphate; 6-Phospho-D-gluconate; D-Fructose 1,6-bisphosphate; D-Glyceraldehyde; alpha-D-Ribose 1-phosphate; 2-Phospho-D-glycerate; alpha-D-Glucose 6-phosphate; 2-Deoxy-D-ribose 1-phosphate; 2-Deoxy-D-ribose 5-phosphate; D-Ribose 1,5-bisphosphate; beta-D-Glucose 6-phosphate; D-Ribulose 1,5-bisphosphate; 6-Phospho-2-dehydro-D-gluconate; D-Glucono-1,5-lactone 6-phosphate; Deoxyribose; Sedoheptulose; 2-Amino-2-deoxy-D-gluconate; 2-Dehydro-3-deoxy-6-phospho-D-gluconate; Sedoheptulose 7-phosphate; D-arabino-Hex-3-ulose 6-phosphate; 2-Keto-D-gluconic acid; D-Glucosaminate-6-phosphate

[Modules complete in this genome]
Pentose phosphate pathway (Pentose phosphate cycle) (M00004)
PRPP biosynthesis, ribose-5P => PRPP (M00005)
Pentose phosphate pathway, oxidative phase, glucose-6P => ribulose-5P (M00006)
Pentose phosphate pathway, non-oxidative phase, fructose-6P => ribose-5P (M00007)

[Related pathways]
Glycolysis / Gluconeogenesis; Pentose and glucuronate interconversions; Galactose metabolism; Purine metabolism; Pyrimidine metabolism; Histidine metabolism; Glyoxylate and dicarboxylate metabolism; Vitamin B6 metabolism

[References]
Nishizuka Y (ed). [Metabolic Maps] (In Japanese) Tokyo Kagaku Dojin (1980)
Nishizuka Y et al. [Cellular Functions and Metabolic Maps] (In Japanese) Tokyo Kagaku Dojin (1997)
Michal G. Biochemical Pathways Wiley (1999)
Hove-Jensen B et al. Escherichia coli phnN, encoding ribose 1,5-bisphosphokinase activity (phosphoribosyl diphosphate forming): dual role in phosphonate degradation and NAD biosynthesis pathways. J Bacteriol 185:2793-801 (2003) doi:10.1128/JB.185.9.2793-2801.2003
Orita I et al. The ribulose monophosphate pathway substitutes for the missing pentose phosphate pathway in the archaeon Thermococcus kodakaraensis. J Bacteriol 188:4698-704 (2006) doi:10.1128/JB.00492-06
Kato N et al. The physiological role of the ribulose monophosphate pathway in bacteria and archaea. Biosci Biotechnol Biochem 70:10-21 (2006) doi:10.1271/bbb.70.10
Kouril T et al. Unraveling the function of the two Entner-Doudoroff branches in the thermoacidophilic Crenarchaeon Sulfolobus solfataricus P2. FEBS J 280:1126-38 (2013) doi:10.1111/febs.12106
Reher M and Schonheit P. Glyceraldehyde dehydrogenases from the thermoacidophilic euryarchaeota Picrophilus torridus and Thermoplasma acidophilum, key enzymes of the non-phosphorylative Entner-Doudoroff pathway, constitute a novel enzyme family within the aldehyde dehydrogenase superfamily. FEBS Lett 580:1198-204 (2006) doi:10.1016/j.febslet.2006.01.029
Reher M et al. The nonphosphorylative Entner-Doudoroff pathway in the thermoacidophilic euryarchaeon Picrophilus torridus involves a novel 2-keto-3-deoxygluconate- specific aldolase. J Bacteriol 192:964-74 (2010) doi:10.1128/JB.01281-09
